# S100A9
Organism: Homo sapiens
Evidence: text mining, prediction, high-throughput screens or automatic expansion of pathway diagrams; not curated as such by hand
Identifier: P06702
Protein name: Protein S100-A9

Text-mined or predicted regulation:
1. CEBPE (CCAAT/enhancer-binding protein epsilon) induces transcription of S100A9 [ExTRI; PMID 11169745]
2. CEBPG (CCAAT/enhancer-binding protein gamma) induces transcription of S100A9 [ExTRI; PMID 9706399]
3. JDP2 (Jun dimerization protein 2) induces transcription of S100A9 [ExTRI; PMID 12167632]
4. MYB (Transcriptional activator Myb) induces transcription of S100A9 [ExTRI, RegNetwork, TRED, DoRothEA confidence D; PMID 9717674]
5. NFE2L2 (Nuclear factor erythroid 2-related factor 2) induces transcription of S100A9 [ExTRI; PMID 23165982]
6. NR1H3 (Oxysterols receptor LXR-alpha) induces transcription of S100A9 [ExTRI; PMID 24747959]
7. TP53 (Cellular tumor antigen p53) induces transcription of S100A9 [ExTRI, RegNetwork, TRED, DoRothEA confidence D; PMID 19534726]
8. ZNF316 (Zinc finger protein 316) induces transcription of S100A9 [ExTRI; PMID 12167632]
9. ZNF335 (Zinc finger protein 335) induces transcription of S100A9 [ExTRI; PMID 1880804]
10. Transcription factors without a cited paper, each regulates transcription of S100A9: AR, RARA, RARB, RARG [RegNetwork, TRED, DoRothEA confidence D]; CTCF, TFAP2C [PAZAR, DoRothEA confidence D]; RAD21 [ENCODE-proximal]; SPI1 [ARACNe-GTEx, RegNetwork, TRED, DoRothEA confidence D]